# Wnt signaling pathway - Zootoca vivipara (common lizard)
KEGG pathway zvi04310
Organism: Zootoca vivipara (common lizard) (Eukaryotes > Animals > Reptiles > Squamata)
Derived from the reference map by orthology, which does not show that the pathway is active here.
Class: Environmental Information Processing > Signal transduction

Wnt proteins are secreted morphogens that are required for basic developmental processes, such as cell-fate specification, progenitor-cell proliferation and the control of asymmetric cell division, in many different species and organs. There are at least three different Wnt pathways: the canonical pathway, the planar cell polarity (PCP) pathway and the Wnt/Ca2+ pathway. In the canonical Wnt pathway, the major effect of Wnt ligand binding to its receptor is the stabilization of cytoplasmic beta-catenin through inhibition of the bea-catenin degradation complex. Beta-catenin is then free to enter the nucleus and activate Wnt-regulated genes through its interaction with TCF (T-cell factor) family transcription factors and concomitant recruitment of coactivators. Planar cell polarity (PCP) signaling leads to the activation of the small GTPases RHOA (RAS homologue gene-family member A) and RAC1, which activate the stress kinase JNK (Jun N-terminal kinase) and ROCK (RHO-associated coiled-coil-containing protein kinase 1) and leads to remodelling of the cytoskeleton and changes in cell adhesion and motility. WNT-Ca2+ signalling is mediated through G proteins and phospholipases and leads to transient increases in cytoplasmic free calcium that subsequently activate the kinase PKC (protein kinase C) and CAMKII (calcium calmodulin mediated kinase II) and the phosphatase calcineurin.

## Interactions and regulation (reference wiring, genes placed by orthology)
* Key: -> activation, -| inhibition, => induced expression, =| repressed expression, --- binding, -+- dissociation, ..> indirect effect, -/- lost interaction, ... state change.
* RSPO1 group (RSPO1, RSPO2, RSPO3, RSPO4) is linked to LGR4/LGR5/LGR6 (relation type not given)
* RSPO1 group -| RNF43; ZNRF3
* ZNRF3 -| FZD2 group (FZD2, FZD3, FZD4, FZD8, FZD5, FZD6, FZD7, FZD1, FZD10, FZD9)
* FZD2 group ..> DVL1/DVL3/DVL2
* DVL1/DVL3/DVL2 -| GSK3B
* DVL1/DVL3/DVL2 --- CSNK2A2 group (CSNK2A2, CSNK2A1, CSNK2B, 118089765 [CSNK2A])
* GSK3B --- 118090471 [FRAT2]
* GSK3B -| CTNNB1 (phosphorylation)
* 118090471 [FRAT2] --- DVL1/DVL3/DVL2
* CTNNB1 -> TCF7 group (TCF7, TCF7L1, TCF7L2, LEF1)
* TCF7 group => MYC; JUN; FOSL1; CCND1/CCND3; PPARD; 118085168 [MMP7]/118085324 [MMP7]
* RNF43 -| FZD2 group
* PORCN -> WNT2B group (WNT2B, WNT3A, WNT3, WNT4, WNT5A, WNT5B, WNT6, WNT7A, WNT7B, WNT8A, WNT8B, WNT9A, WNT9B, WNT10B, WNT10A, WNT11, WNT16, WNT1, 118075300 [WNT4], 118084260 [WNT11])
* WNT2B group -> FZD2 group; LRP6/LRP5
* LRP6/LRP5 --- FZD2 group
* CER1 -| WNT2B group
* NOTUM -| WNT2B group
* SERPINF1 -| LRP6/LRP5
* SFRP1 group (SFRP1, SFRP2, FRZB, SFRP4, SFRP5, 118085477 [SFRP2]) -| WNT2B group; FZD2 group
* CXXC4 -| DVL1/DVL3/DVL2
* PRKACA/PRKACB --- PSEN1
* PRKACA/PRKACB -| GSK3B
* PRKACA/PRKACB phosphorylates CTNNB1
* PSEN1 -> CTNNB1
* CSNK1A1 --- AXIN1/AXIN2; CTNNB1
* AXIN1/AXIN2 --- CSNK1E; DVL1/DVL3/DVL2; GSK3B; APC/APC2; CTNNB1
* APC/APC2 --- CTNNB1; DVL1/DVL3/DVL2
* LZTS2 -| CTNNB1
* MAP3K7 phosphorylates NLK/118095230 [NLK]
* NLK/118095230 [NLK] -| TCF7 group (phosphorylation)
* CHD8 -| CTNNB1
* RUVBL1 --- TCF7 group; CTNNB1
* SMAD4/118076190 [SMAD4] -> TCF7 group
* EP300/CREBBP --- TCF7 group
* WIF1 -| WNT2B group
* DKK2/DKK4/DKK1 -| LRP6/LRP5
* SOST -| LRP6/LRP5
* BAMBI/118079203 [BAMBI] -> LRP6/LRP5; FZD2 group (binding/association)
* BAMBI/118079203 [BAMBI] -> DVL1/DVL3/DVL2
* APCDD1L/APCDD1 -| WNT2B group; LRP6/LRP5
* NKD1 -> DVL1/DVL3/DVL2
* NKD1 -| DVL1/DVL3/DVL2
* DVL1/DVL3/DVL2 ..> RAC1/RAC2/RAC3
* DVL1/DVL3/DVL2 --- VANGL2/VANGL1; PRICKLE2 group (PRICKLE2, PRICKLE4, PRICKLE1, PRICKLE3)
* PRICKLE2 group --- VANGL2/VANGL1
* RAC1/RAC2/RAC3 -> MAPK9/MAPK10/MAPK8
* SENP2 -| DVL1/DVL3/DVL2
* TP53 ..> SIAH1
* SIAH1 --- CACYBP; CTNNB1
* CACYBP --- SKP1/118081788 [SKP1]
* SKP1/118081788 [SKP1] --- TBL1X/TBL1XR1
* TBL1X/TBL1XR1 --- APC/APC2
* TBL1X/TBL1XR1 ubiquitinates CTNNB1
* APC/APC2 --- SKP1/118081788 [SKP1]
* FBXW11/BTRC ubiquitinates CTNNB1
* FBXW11/BTRC --- SKP1/118081788 [SKP1]
* SKP1/118081788 [SKP1] --- CUL1
* CUL1 --- RBX1
* CTNNBIP1 -| CTNNB1
* MCC -| CCAR2
* CCAR2 -| SIRT1
* SIRT1 -| CTNNB1
* SOX17 -| TCF7 group
* CTBP2/CTBP1/118080534 [CTBP] -| TCF7 group
* TLE4 group (TLE4, TLE2, TLE3, 118076675 [GRO], 118087457 [GRO]) -| TCF7 group
* CTNND2/118084248 [CTNND2] -| TCF7 group
* RHOA/118097793 [RHOA] ..> MAPK9/MAPK10/MAPK8
* RHOA/118097793 [RHOA] -+- DAAM1/DAAM2
* RHOA/118097793 [RHOA] -> ROCK2
* DAAM1/DAAM2 --- DVL1/DVL3/DVL2
* WNT11/118084260 [WNT11] -> FZD2 group
* FZD2 group --- GPC4; ROR1/ROR2; RYK
* INVS --- DVL1/DVL3/DVL2
* WNT5A/WNT5B -> FZD2 group
* FZD2 group ..> PLCB3 group (PLCB3, PLCB4, PLCB1, PLCB2)
* PLCB3 group is linked to CAMK2A group (CAMK2A, CAMK2D, CAMK2G, CAMK2B), PPP3CA group (PPP3CA, PPP3CB, PPP3CC, PPP3R1, 118077690 [PPP3R]) and PRKCA/PRKCB/PRKCG via Calcium cation
* PPP3CA group dephosphorylates NFATC1 group (NFATC1, NFATC2, NFATC3, NFATC4)

## Genes
* PORCN (118075227): protein-serine O-palmitoleoyltransferase porcupine isoform X1 [K00181; EC 2.3.1.250]
* CER1 (118075250): cerberus [K01645]
* 118075300: wingless-type MMTV integration site family, member 4 [K00408]
* VANGL2 (118075666): vang-like protein 2 [K04510]
* PLCB3 (118075670): 1-phosphatidylinositol 4,5-bisphosphate phosphodiesterase beta-3 isoform X1 [K05858; EC 3.1.4.11]
* ZNRF3 (118075777): E3 ubiquitin-protein ligase ZNRF3 isoform X1 [K16273; EC 2.3.2.27]
* FZD10 (118075880): frizzled-10 [K02842]
* FOSL1 (118076014): fos-related antigen 1 [K04502]
* 118076190: mothers against decapentaplegic homolog 4 [K04501]
* 118076675: groucho [K04497]
* MCC (118076792): colorectal mutant cancer protein isoform X1 [K26734]
* ROR2 (118076816): tyrosine-protein kinase transmembrane receptor ROR2 isoform X1 [K05123; EC 2.7.10.1]
* APC (118076844): adenomatous polyposis coli protein [K02085]
* TLE4 (118076889): transducin-like enhancer protein 4 [K04497]
* SMAD4 (118077059): mothers against decapentaplegic homolog 4 isoform X1 [K04501]
* CUL1 (118077678): cullin-1 isoform X1 [K03347]
* 118077690: serine/threonine-protein phosphatase 2B regulatory subunit [K06268]
* CCDC88C (118078172): protein Daple isoform X1 [K25811]
* LRP6 (118078399): low-density lipoprotein receptor-related protein 6 isoform X1 [K03068]
* NFATC4 (118078720): nuclear factor of activated T-cells, cytoplasmic 4 [K17334]
* WNT10B (118078847): wingless-type MMTV integration site family, member 10 [K01357]
* 118079203: BMP and activin membrane-bound inhibitor [K10162]
* PRKCA (118079639): protein kinase C alpha type isoform X1 [K02677; EC 2.7.11.13]
* DAAM1 (118079642): disheveled-associated activator of morphogenesis 1 [K04512]
* AXIN2 (118079643): axin-2 [K04385]
* NOTUM (118079755): palmitoleoyl-protein carboxylesterase NOTUM [K19882; EC 3.1.1.98]
* RAC3 (118079760): ras-related C3 botulinum toxin substrate 3 [K07861]
* PRKACA (118079980): cAMP-dependent protein kinase catalytic subunit alpha isoform X1 [K04345; EC 2.7.11.11]
* WNT8A (118080026): protein Wnt-8a [K00714]
* CSNK1A1 (118080280): casein kinase I isoform X1 [K08957; EC 2.7.11.1]
* TCF7 (118080356): transcription factor 7 isoform X1 [K02620]
* SKP1 (118080358): S-phase kinase-associated protein 1 [K03094]
* MAPK9 (118080395): mitogen-activated protein kinase 9 isoform X1 [K04440; EC 2.7.11.24]
* CAMK2A (118080422): calcium/calmodulin-dependent protein kinase type II subunit alpha isoform X1 [K04515; EC 2.7.11.17]
* 118080534: C-terminal-binding protein 2-like [K04496; EC 1.1.1.428]
* RHOA (118080560): transforming protein RhoA [K04513]
* WNT7A (118080687): protein Wnt-7a [K00572]
* WNT5A (118080711): protein Wnt-5a isoform X1 [K00444]
* RUVBL1 (118080744): ruvB-like 1 [K04499; EC 5.6.2.4]
* PRICKLE2 (118080842): prickle-like protein 2 [K04511]
* CSNK2B (118081054): casein kinase II subunit beta isoform X1 [K03115]
* WNT1 (118081448): proto-oncogene Wnt-1 [K03209]
* CBY3 (118081539): protein chibby homolog 3 [K23402]
* DAAM2 (118081748): disheveled-associated activator of morphogenesis 2 isoform X1 [K04512]
* 118081788: S-phase kinase-associated protein 1-like [K03094]
* RSPO3 (118082000): R-spondin-3 [K23098]
* MAP3K7 (118082247): mitogen-activated protein kinase kinase kinase 7 [K04427; EC 2.7.11.25]
* ROCK2 (118082382): rho-associated protein kinase 2 isoform X1 [K17388; EC 2.7.11.39]
* PLCB4 (118082496): 1-phosphatidylinositol 4,5-bisphosphate phosphodiesterase beta-4 isoform X1 [K05858; EC 3.1.4.11]
* PLCB1 (118082497): 1-phosphatidylinositol 4,5-bisphosphate phosphodiesterase beta-1 isoform X1 [K05858; EC 3.1.4.11]
* FBXW11 (118082518): F-box/WD repeat-containing protein 11 isoform X1 [K03362]
* PPP3R1 (118082582): calcineurin subunit B type 1 isoform X1 [K06268]
* FZD3 (118082949): frizzled-3 isoform X1 [K02329]
* PLCB2 (118083058): 1-phosphatidylinositol 4,5-bisphosphate phosphodiesterase beta-2 isoform X1 [K05858; EC 3.1.4.11]
* LEF1 (118083338): lymphoid enhancer-binding factor 1 isoform X1 [K04492]
* FRZB (118083495): secreted frizzled-related protein 3 [K25481]
* CXXC4 (118083525): CXXC-type zinc finger protein 4 isoform X1 [K03344]
* PPP3CA (118083590): serine/threonine-protein phosphatase 2B catalytic subunit alpha isoform isoform X1 [K04348; EC 3.1.3.16]
* 118083703: mothers against decapentaplegic homolog 3 [K23605]
* PSEN1 (118083865): presenilin-1 isoform X1 [K04505; EC 3.4.23.-]
* CAMK2D (118083949): calcium/calmodulin-dependent protein kinase type II subunit delta isoform X1 [K04515; EC 2.7.11.17]
* DKK2 (118084126): dickkopf-related protein 2 [K02165]
* MAPK10 (118084127): mitogen-activated protein kinase 10 [K04440; EC 2.7.11.24]
* 118084248: catenin delta-2 [K23491]
* 118084260: wingless-type MMTV integration site family, member 11 [K01384]
* GPC4 (118084287): glypican-4 [K08110]
* SFRP2 (118084403): secreted frizzled-related protein 2 [K02176]
* FZD7 (118084635): frizzled-7 [K02432]
* 118085168: collagenase 3-like [K01397; EC 3.4.24.23]
* FZD4 (118085194): frizzled-4 [K02354]
* 118085324: collagenase 3-like [K01397; EC 3.4.24.23]
* TBL1X (118085377): F-box-like/WD repeat-containing protein TBL1X [K04508]
* 118085477: secreted frizzled-related protein 2 [K02176]
* WNT11 (118085478): protein Wnt-11 [K01384]
* NKD1 (118085935): protein naked cuticle homolog 1 isoform X1 [K03213]
* CCND1 (118085960): G1/S-specific cyclin-D1 [K04503]
* RSPO1 (118085990): R-spondin-1 [K19471]
* CSNK2A2 (118086075): casein kinase II subunit alpha' isoform X1 [K03097; EC 2.7.11.1]
* LGR4 (118086282): leucine-rich repeat-containing G-protein coupled receptor 4 isoform X1 [K04309]
* NFATC3 (118086362): nuclear factor of activated T-cells, cytoplasmic 3 [K17333]
* WNT4 (118086451): protein Wnt-4 isoform X1 [K00408]
* TLE2 (118086461): groucho [K04497]
* CTNNBIP1 (118086557): beta-catenin-interacting protein 1 [K04493]
* DKK4 (118086701): dickkopf-related protein 4 [K02165]
* SFRP1 (118087206): secreted frizzled-related protein 1 [K02166]
* SIAH1 (118087271): E3 ubiquitin-protein ligase SIAH1 isoform X1 [K04506; EC 2.3.2.27]
* 118087457: groucho [K04497]
* DVL1 (118087946): segment polarity protein dishevelled homolog DVL-1 isoform X1 [K02353]
* APC2 (118087960): adenomatous polyposis coli protein 2 [K02085]
* LGR6 (118088202): leucine-rich repeat-containing G-protein coupled receptor 6 [K08399]
* ROR1 (118088223): inactive tyrosine-protein kinase transmembrane receptor ROR1 isoform X1 [K05122; EC 2.7.10.1]
* PRKACB (118088233): cAMP-dependent protein kinase catalytic subunit beta isoform X1 [K04345; EC 2.7.11.11]
* NFATC2 (118088305): nuclear factor of activated T-cells, cytoplasmic 2 isoform X1 [K17332]
* CCND3 (118088329): G1/S-specific cyclin-D3 isoform X1 [K10152]
* PRICKLE4 (118088482): prickle [K04511]
* PPARD (118088498): peroxisome proliferator-activated receptor delta isoform X1 [K04504]
* CSNK2A1 (118088572): casein kinase II subunit alpha [K03097; EC 2.7.11.1]
* APCDD1L (118088608): protein APCDD1-like [K25812]
* JUN (118089100): transcription factor AP-1 [K04448]
* CACYBP (118089182): calcyclin-binding protein isoform X1 [K04507]
* WNT2B (118089267): protein Wnt-2b isoform X1 [K00182]
* RSPO4 (118089516): R-spondin-4 [K23099]
* FZD6 (118089726): frizzled-6 [K02376]
* 118089765: casein kinase II subunit alpha-like [K03097; EC 2.7.11.1]
* APCDD1 (118089992): protein APCDD1 [K25812]
* RSPO2 (118090028): R-spondin-2 [K23097]
* SOX17 (118090230): transcription factor SOX-17 [K04495]
* CTNND2 (118090335): catenin delta-2 isoform X1 [K23491]
* MYC (118090392): myc proto-oncogene protein [K04377]
* CCN4 (118090438): CCN family member 4 isoform X1 [K22471]
* 118090471: frequently rearranged in advanced T-cell lymphomas 2 [K03096]
* NFATC1 (118090569): nuclear factor of activated T-cells, cytoplasmic 1 isoform X1 [K04446]
* EP300 (118090622): histone acetyltransferase p300 [K04498; EC 2.3.1.48]
* PRICKLE1 (118090629): prickle-like protein 1 [K04511]
* CSNK1E (118090792): casein kinase I [K08960; EC 2.7.11.1]
* WNT6 (118090869): protein Wnt-6 isoform X1 [K00445]
* WNT10A (118090881): protein Wnt-10a isoform X1 [K01357]
* WNT16 (118090922): protein Wnt-16 [K01558]
* WNT5B (118090980): protein Wnt-5b isoform X1 [K00444]
* LGR5 (118091006): leucine-rich repeat-containing G-protein coupled receptor 5 isoform X1 [K04308]
* CBY1 (118091108): protein chibby homolog 1 [K23402]
* RAC2 (118091269): ras-related C3 botulinum toxin substrate 2 [K07860]
* WIF1 (118091358): wnt inhibitory factor 1 [K01691]
* RBX1 (118091458): E3 ubiquitin-protein ligase RBX1 [K03868; EC 2.3.2.32]
* CTNNB1 (118091663): catenin beta-1 isoform X1 [K02105]
* BAMBI (118091891): BMP and activin membrane-bound inhibitor homolog [K10162]
* SFRP4 (118091907): secreted frizzled-related protein 4 [K02185]
* WNT9A (118091985): protein Wnt-9a [K01064]
* FZD8 (118092099): frizzled-8 [K02375]
* FZD1 (118092193): frizzled-1 [K02432]
* WNT3A (118092202): protein Wnt-3a isoform X1 [K00312]
* LRP5 (118092366): low-density lipoprotein receptor-related protein 5 isoform X1 [K03068]
* CREBBP (118092437): CREB-binding protein isoform X1 [K04498; EC 2.3.1.48]
* PRKCB (118092573): protein kinase C beta type isoform X1 [K19662; EC 2.7.11.13]
* TLE3 (118092613): transducin-like enhancer protein 3 isoform X1 [K04497]
* RAC1 (118092637): ras-related C3 botulinum toxin substrate 1 isoform X1 [K04392]
* AXIN1 (118093005): axin-1 isoform X1 [K02157]
* SMAD3 (118093281): mothers against decapentaplegic homolog 3 [K23605]
* TCF7L2 (118093455): transcription factor 7-like 2 isoform X1 [K04491]
* LZTS2 (118093562): leucine zipper putative tumor suppressor 2 [K26471]
* RYK (118093629): tyrosine-protein kinase RYK isoform X1 [K05128; EC 2.7.10.1]
* SFRP5 (118093674): secreted frizzled-related protein 5 [K02222]
* TBL1XR1 (118093748): F-box-like/WD repeat-containing protein TBL1XR1 isoform X1 [K04508]
* DVL3 (118093854): segment polarity protein dishevelled homolog DVL-3 isoform X1 [K02353]
* BTRC (118093883): F-box/WD repeat-containing protein 1A isoform X1 [K03362]
* SENP2 (118094040): sentrin-specific protease 2 [K03345; EC 3.4.22.68]
* INVS (118094161): inversin isoform X1 [K19626]
* CHD8 (118094377): chromodomain-helicase-DNA-binding protein 8 isoform X1 [K04494; EC 5.6.2.-]
* WNT9B (118094580): protein Wnt-9b [K01064]
* WNT3 (118094751): proto-oncogene Wnt-3 [K00312]
* TP53 (118094938): cellular tumor antigen p53 isoform X1 [K04451]
* PRKCG (118094978): protein kinase C gamma type [K19663; EC 2.7.11.13]
* DVL2 (118095130): LOW QUALITY PROTEIN: segment polarity protein dishevelled homolog DVL-2 [K02353]
* 118095230: serine\/threonine-protein kinase NLK2-like [K04468; EC 2.7.11.24]
* FZD2 (118095260): frizzled-2 [K02235]
* SOST (118095895): sclerostin [K16834]
* CTBP2 (118096164): C-terminal-binding protein 2 isoform X1 [K04496; EC 1.1.1.428]
* WNT7B (118096167): protein Wnt-7b [K00572]
* CTBP1 (118096170): C-terminal-binding protein 1 isoform X1 [K04496; EC 1.1.1.428]
* PPP3CB (118096206): serine/threonine-protein phosphatase 2B catalytic subunit beta isoform isoform X1 [K04348; EC 3.1.3.16]
* MAPK8 (118096231): mitogen-activated protein kinase 8 isoform X1 [K04440; EC 2.7.11.24]
* CAMK2G (118096405): calcium/calmodulin-dependent protein kinase type II subunit gamma isoform X1 [K04515; EC 2.7.11.17]
* DKK1 (118096411): dickkopf-related protein 1 [K02165]
* FZD5 (118096432): frizzled-5 [K02375]
* WNT8B (118096548): protein Wnt-8b [K00714]
* SIRT1 (118096657): NAD-dependent protein deacetylase sirtuin-1 isoform X1 [K11411; EC 2.3.1.286]
* NLK (118096717): serine/threonine-protein kinase NLK [K04468; EC 2.7.11.24]
* CAMK2B (118096835): calcium/calmodulin-dependent protein kinase type II subunit beta isoform X1 [K04515; EC 2.7.11.17]
* RNF43 (118096938): E3 ubiquitin-protein ligase RNF43 [K15694; EC 2.3.2.27]
* SERPINF1 (118096975): pigment epithelium-derived factor isoform X1 [K19614]
* CCAR2 (118097089): cell cycle and apoptosis regulator protein 2 isoform X1 [K25816]
* PPP3CC (118097100): serine/threonine-protein phosphatase 2B catalytic subunit gamma isoform isoform X1 [K04348; EC 3.1.3.16]
* FZD9 (118097269): frizzled-9 [K02842]
* TCF7L1 (118097303): transcription factor 7-like 1 [K04490]
* GSK3B (118097518): glycogen synthase kinase-3 beta isoform X1 [K03083; EC 2.7.11.26]
* 118097793: transforming protein RhoA-like [K04513]
* PRICKLE3 (118097801): prickle planar cell polarity protein 3 [K04511]
* VANGL1 (118097900): vang-like protein 1 isoform X1 [K04510]

## Compounds on the reference map, across all species
Calcium cation

## Related pathways
* MAPK signaling pathway; Cell cycle; p53 signaling pathway; Ubiquitin mediated proteolysis; TGF-beta signaling pathway; Focal adhesion; Adherens junction
